Selenocysteinyl-tRNA(Sec) biosynthesis in Mastacembelus armatus

Class: Aminoacyl-tRNA biosynthesis. Proteins placed by automatic annotation (unreviewed entries).

Sub-pathway: selenocysteinyl-tRNA(Sec) from L-seryl-tRNA(Sec) (archaeal/eukaryal route)
Step 2 of 2: O-phospho-L-seryl-tRNA(Sec):L-selenocysteinyl-tRNA synthase (EC 2.9.1.2). Genes: ENSMAMG00000005628.2 (A0A3Q3RRV7)
  O-phospho-L-seryl-tRNA(Sec) + selenophosphate + H2O = L-selenocysteinyl-tRNA(Sec) + 2 phosphate [RHEA:25041]
